Organism: Acinetobacter baumannii. Proteins placed by automatic annotation (unreviewed entries).

Sub-pathway: 7,8-diaminononanoate from 8-amino-7-oxononanoate (SAM route)
Step 1 of 1: adenosylmethionine--8-amino-7-oxononanoate transaminase (EC 2.6.1.62). Genes: bioA (ABUW_3120, A0A0B9W3I6)
  (8S)-8-amino-7-oxononanoate + S-adenosyl-L-methionine = S-adenosyl-4-methylsulfanyl-2-oxobutanoate + (7R,8S)-7,8-diammoniononanoate [RHEA:16861]

Sub-pathway: biotin from 7,8-diaminononanoate
Step 1 of 2: dethiobiotin synthase (EC 6.3.3.3). Genes: bioD (ABUW_3117, A0A059ZJP9)
  (7R,8S)-7,8-diammoniononanoate + CO2 + ATP = (4R,5S)-dethiobiotin + ADP + phosphate + 3 H(+) [RHEA:15805]
  (7R,8S)-8-amino-7-(carboxyamino)nonanoate + ATP = (4R,5S)-dethiobiotin + ADP + phosphate + H(+) [RHEA:63684]
Step 2 of 2: biotin synthase (EC 2.8.1.6). Genes: bioB (ABUW_2307, A0A059ZUZ0)
  (4R,5S)-dethiobiotin + (sulfur carrier)-SH + 2 reduced [2Fe-2S]-[ferredoxin] + 2 S-adenosyl-L-methionine = (sulfur carrier)-H + biotin + 2 5'-deoxyadenosine + 2 L-methionine + 2 oxidized [2Fe-2S]-[ferredoxin] [RHEA:22060]

Not placed at a step:
Member: malonyl-[acyl-carrier protein] O-methyltransferase (EC 2.1.1.197). Genes: bioC (ABUW_3118, A0A0D5YKG6), bioC (AUO97_11245, A0A1E3M3A7)
  malonyl-[ACP] + S-adenosyl-L-methionine = malonyl-[ACP] methyl ester + S-adenosyl-L-homocysteine [RHEA:17105]

Pathway: biotin biosynthesis (cofactor biosynthesis) in Acinetobacter baumannii.
